UMP biosynthesis via salvage pathway in Streptomyces aurantiacus

Class: Pyrimidine metabolism. Proteins placed by automatic annotation (unreviewed entries).

Sub-pathway: UMP from uracil
Step 1 of 1: uracil phosphoribosyltransferase (EC 2.4.2.9). Genes: upp (GCM10017557_40340, A0A7G1P816)
  UMP + diphosphate = 5-phospho-alpha-D-ribose 1-diphosphate + uracil [RHEA:13017]
